Glycerophospholipid metabolism in Pelagibacterium halotolerans B2
Subsystem of EMBL GEMs Pelagibacterium halotolerans B2, a genome-scale metabolic model of Pelagibacterium halotolerans B2. It holds 110 reactions and 12 genes.
The model file names no subsystems; reactions are grouped by the subsystem or pathway that their identifiers have in BiGG, VMH, KEGG or MetaCyc, so a group may be only a fragment of its pathway.

- 2-Acyl-sn-glycero-3-phosphoethanolamine (n-C18:0) + ATP + Octadecanoate (n-C18:0) => AMP + Phosphatidylethanolamine (dioctadecanoyl, n-C18:0) + Diphosphate in the cytosol. 2-acyl-glycerophospho-ethanolamine acyltransferase (n-C18:0) (EC 2.3.1.40), no gene assigned.
- Dodecanoyl-ACP (n-C12:0ACP) + H+ + Phosphate => Acyl carrier protein + Dodecanoly-phosphate (n-C12:0) in the cytosol. Acyl-(acyl carrier protein):phosphate acyltransferase (C12:0), encoded by WP_014130315.1 or (WP_014130199.1 and WP_014130315.1).
- Dodecanoly-phosphate (n-C12:0) + Glycerol 3-phosphate => 1-dodecanoyl-sn-glycerol 3-phosphate + H+ + Phosphate in the cytosol. Acyl-phosphate:glycerol-3-phosphate acyltransferase (C12:0), encoded by WP_014130770.1.
- 1-dodecanoyl-sn-glycerol 3-phosphate + Dodecanoyl-ACP (n-C12:0ACP) => Acyl carrier protein + 1,2-didodecanoyl-sn-glycerol 3-phosphate in the cytosol. 1-tetradecanoyl-sn-glycerol 3-phosphate O-acyltransferase (n-C12:0) (EC 2.3.1.51), encoded by WP_014132532.1.
- CTP + H+ + 1,2-didodecanoyl-sn-glycerol 3-phosphate => CDP-1,2-didodecanoylglycerol + Diphosphate in the cytosol. CDP-diacylglycerol synthetase (n-C12:0) (EC 2.7.7.41), encoded by WP_041528625.1.
- CDP-1,2-didodecanoylglycerol + Glycerol 3-phosphate => CMP + H+ + Phosphatidylglycerophosphate (didodecanoyl, n-C12:0) in the cytosol. Phosphatidylglycerol synthase (n-C12:0) (EC 2.7.8.5), encoded by WP_014131320.1.
- H2O + Phosphatidylglycerophosphate (didodecanoyl, n-C12:0) => Phosphatidylglycerol (didodecanoyl, n-C12:0) + Phosphate in the cytosol. Phosphatidylglycerol phosphate phosphatase (n-C14:0) (EC 3.1.3.27), no gene assigned.
- H+ + Myristoyl-ACP (n-C14:0ACP) + Phosphate => Acyl carrier protein + Tetradecanoyl-phosphate (n-C14:0) in the cytosol. Acyl-(acyl carrier protein):phosphate acyltransferase (C14:0), encoded by WP_014130315.1 or (WP_014130199.1 and WP_014130315.1).
- Glycerol 3-phosphate + Tetradecanoyl-phosphate (n-C14:0) => 1-tetradecanoyl-sn-glycerol 3-phosphate + H+ + Phosphate in the cytosol. Acyl-phosphate:glycerol-3-phosphate acyltransferase (C14:0), encoded by WP_014130770.1.
- 1-tetradecanoyl-sn-glycerol 3-phosphate + Myristoyl-ACP (n-C14:0ACP) => Acyl carrier protein + 1,2-ditetradecanoyl-sn-glycerol 3-phosphate in the cytosol. 1-tetradecanoyl-sn-glycerol 3-phosphate O-acyltransferase (n-C14:0) (EC 2.3.1.51), encoded by WP_014132532.1.
- CTP + H+ + 1,2-ditetradecanoyl-sn-glycerol 3-phosphate => CDP-1,2-ditetradecanoylglycerol + Diphosphate in the cytosol. CDP-diacylglycerol synthetase (n-C14:0) (EC 2.7.7.41), encoded by WP_041528625.1.
- CDP-1,2-ditetradecanoylglycerol + Glycerol 3-phosphate => CMP + H+ + Phosphatidylglycerophosphate (ditetradecanoyl, n-C14:0) in the cytosol. Phosphatidylglycerol synthase (n-C14:0), encoded by WP_014131320.1.
- H2O + Phosphatidylglycerophosphate (ditetradecanoyl, n-C14:0) => Phosphatidylglycerol (ditetradecanoyl, n-C14:0) + Phosphate in the cytosol. Phosphatidylglycerol phosphate phosphatase (n-C14:0), no gene assigned.
- H+ + Phosphate + Cis-tetradec-7-enoyl-[acyl-carrier protein] (n-C14:1) => Acyl carrier protein + Tetradecanoyl-phosphate (n-C14:1) in the cytosol. Acyl-(acyl carrier protein):phosphate acyltransferase (C14:1), encoded by WP_014130315.1 or (WP_014130199.1 and WP_014130315.1).
- Glycerol 3-phosphate + Tetradecanoyl-phosphate (n-C14:1) => 1-tetradec-7-enoyl-sn-glycerol 3-phosphate + H+ + Phosphate in the cytosol. Acyl-phosphate:glycerol-3-phosphate acyltransferase (C14:1), encoded by WP_014130770.1.
- 1-tetradec-7-enoyl-sn-glycerol 3-phosphate + Cis-tetradec-7-enoyl-[acyl-carrier protein] (n-C14:1) => Acyl carrier protein + 1,2-ditetradec-7-enoyl-sn-glycerol 3-phosphate in the cytosol. 1-tetradec-7-enoyl-sn-glycerol 3-phosphate O-acyltransferase (n-C14:1) (EC 2.3.1.51), encoded by WP_014132532.1.
- CTP + H+ + 1,2-ditetradec-7-enoyl-sn-glycerol 3-phosphate => CDP-1,2-ditetradec-7-enoylglycerol + Diphosphate in the cytosol. CDP-diacylglycerol synthetase (n-C14:1) (EC 2.7.7.41), encoded by WP_041528625.1.
- CDP-1,2-ditetradec-7-enoylglycerol + Glycerol 3-phosphate => CMP + H+ + Phosphatidylglycerophosphate (ditetradec-7-enoyl, n-C14:1) in the cytosol. Phosphatidylglycerol synthase (n-C14:1), encoded by WP_014131320.1.
- H+ + Palmitoyl-ACP (n-C16:0ACP) + Phosphate => Acyl carrier protein + Hexadecanoyl-phosphate (n-C16:0) in the cytosol. Acyl-(acyl carrier protein):phosphate acyltransferase (C16:0), encoded by WP_014130315.1 or (WP_014130199.1 and WP_014130315.1).
- Glycerol 3-phosphate + Hexadecanoyl-phosphate (n-C16:0) => 1-hexadecanoyl-sn-glycerol 3-phosphate + H+ + Phosphate in the cytosol. Acyl-phosphate:glycerol-3-phosphate acyltransferase (C16:0), encoded by WP_014130770.1.
- 1-hexadecanoyl-sn-glycerol 3-phosphate + Palmitoyl-ACP (n-C16:0ACP) => Acyl carrier protein + 1,2-dihexadecanoyl-sn-glycerol 3-phosphate in the cytosol. 1-hexadecanoyl-sn-glycerol 3-phosphate O-acyltransferase (n-C16:0) (EC 2.3.1.51), encoded by WP_014132119.1 or WP_014132532.1.
- CTP + H+ + 1,2-dihexadecanoyl-sn-glycerol 3-phosphate => CDP-1,2-dihexadecanoylglycerol + Diphosphate in the cytosol. CDP-diacylglycerol synthetase (n-C16:0) (EC 2.7.7.41), encoded by WP_041528625.1.
- CDP-1,2-dihexadecanoylglycerol + Glycerol 3-phosphate => CMP + H+ + Phosphatidylglycerophosphate (dihexadecanoyl, n-C16:0) in the cytosol. Phosphatidylglycerol synthase (n-C16:0) (EC 2.7.8.5), encoded by WP_014131320.1.
- H2O + Phosphatidylglycerophosphate (dihexadecanoyl, n-C16:0) => Phosphatidylglycerol (dihexadecanoyl, n-C16:0) + Phosphate in the cytosol. Phosphatidylglycerol phosphate phosphatase (n-C16:0) (EC 3.1.3.27), no gene assigned.
- CDP-1,2-dihexadecanoylglycerol + L-Serine => CMP + H+ + Phosphatidylserine (dihexadecanoyl, n-C16:0) in the cytosol. Phosphatidylserine syntase (n-C16:0) (EC 2.7.8.8), no gene assigned.
- H+ + Phosphatidylserine (dihexadecanoyl, n-C16:0) => CO2 + Phosphatidylethanolamine (dihexadecanoyl, n-C16:0) in the cytosol. Phosphatidylserine decarboxylase (n-C16:0) (EC 4.1.1.65), no gene assigned.
- H+ + Cis-hexadec-9-enoyl-[acyl-carrier protein] (n-C16:1) + Phosphate => Acyl carrier protein + Hexadecanoyl-phosphate (n-C16:1) in the cytosol. Acyl-(acyl carrier protein):phosphate acyltransferase (C16:1), encoded by WP_014130315.1 or (WP_014130199.1 and WP_014130315.1).
- Glycerol 3-phosphate + Hexadecanoyl-phosphate (n-C16:1) => 1-hexadec-9-enoyl-sn-glycerol 3-phosphate + H+ + Phosphate in the cytosol. Acyl-phosphate:glycerol-3-phosphate acyltransferase (C16:1), encoded by WP_014130770.1.
- 1-hexadec-9-enoyl-sn-glycerol 3-phosphate + Cis-hexadec-9-enoyl-[acyl-carrier protein] (n-C16:1) => Acyl carrier protein + 1,2-dihexadec-9-enoyl-sn-glycerol 3-phosphate in the cytosol. 1-hexadec-7-enoyl-sn-glycerol 3-phosphate O-acyltransferase (n-C16:1) (EC 2.3.1.51), encoded by WP_014132532.1.
- CTP + H+ + 1,2-dihexadec-9-enoyl-sn-glycerol 3-phosphate => CDP-1,2-dihexadec-9-enoylglycerol + Diphosphate in the cytosol. CDP-diacylglycerol synthetase (n-C16:1) (EC 2.7.7.41), encoded by WP_041528625.1.
- CDP-1,2-dihexadec-9-enoylglycerol + Glycerol 3-phosphate => CMP + H+ + Phosphatidylglycerophosphate (dihexadec-9-enoyl, n-C16:1) in the cytosol. Phosphatidylglycerol synthase (n-C16:1) (EC 2.7.8.5), encoded by WP_014131320.1.
- H2O + Phosphatidylglycerophosphate (dihexadec-9-enoyl, n-C16:1) => Phosphatidylglycerol (dihexadec-9-enoyl, n-C16:1) + Phosphate in the cytosol. Phosphatidylglycerol phosphate phosphatase (n-C16:1) (EC 3.1.3.27), no gene assigned.
- H+ + Octadecanoyl-ACP (n-C18:0ACP) + Phosphate => Acyl carrier protein + Octadecanoyl-phosphate (n-C18:0) in the cytosol. Acyl-(acyl carrier protein):phosphate acyltransferase (C18:0), encoded by WP_014130315.1 or (WP_014130199.1 and WP_014130315.1).
- Glycerol 3-phosphate + Octadecanoyl-phosphate (n-C18:0) => 1-octadecanoyl-sn-glycerol 3-phosphate + H+ + Phosphate in the cytosol. Acyl-phosphate:glycerol-3-phosphate acyltransferase (C18:0), encoded by WP_014130770.1.
- 1-octadecanoyl-sn-glycerol 3-phosphate + Octadecanoyl-ACP (n-C18:0ACP) => Acyl carrier protein + 1,2-dioctadecanoyl-sn-glycerol 3-phosphate in the cytosol. 1-octadecanoyl-sn-glycerol 3-phosphate O-acyltransferase (n-C18:0) (EC 2.3.1.51), encoded by WP_014132532.1.
- CTP + H+ + 1,2-dioctadecanoyl-sn-glycerol 3-phosphate => CDP-1,2-dioctadecanoylglycerol + Diphosphate in the cytosol. CDP-diacylglycerol synthetase (n-C18:0) (EC 2.7.7.41), encoded by WP_041528625.1.
- CDP-1,2-dioctadecanoylglycerol + Glycerol 3-phosphate => CMP + H+ + Phosphatidylglycerophosphate (dioctadecanoyl, n-C18:0) in the cytosol. Phosphatidylglycerol synthase (n-C18:0) (EC 2.7.8.5), encoded by WP_014131320.1.
- H2O + Phosphatidylglycerophosphate (dioctadecanoyl, n-C18:0) => Phosphatidylglycerol (dioctadecanoyl, n-C18:0) + Phosphate in the cytosol. Phosphatidylglycerol phosphate phosphatase (n-C18:0) (EC 3.1.3.27), no gene assigned.
- H+ + Cis-octadec-11-enoyl-[acyl-carrier protein] (n-C18:1) + Phosphate => Acyl carrier protein + Octadecanoyl-phosphate (n-C18:1) in the cytosol. Acyl-(acyl carrier protein):phosphate acyltransferase (C18:1), encoded by WP_014130315.1 or (WP_014130199.1 and WP_014130315.1).
- Glycerol 3-phosphate + Octadecanoyl-phosphate (n-C18:1) => 1-octadec-11-enoyl-sn-glycerol 3-phosphate + H+ + Phosphate in the cytosol. Acyl-phosphate:glycerol-3-phosphate acyltransferase (C18:1), encoded by WP_014130770.1.
- 1-octadec-11-enoyl-sn-glycerol 3-phosphate + Cis-octadec-11-enoyl-[acyl-carrier protein] (n-C18:1) => Acyl carrier protein + 1,2-dioctadec-11-enoyl-sn-glycerol 3-phosphate in the cytosol. 1-octadec-7-enoyl-sn-glycerol 3-phosphate O-acyltransferase (n-C18:1) (EC 2.3.1.51), encoded by WP_014132532.1.
- CTP + H+ + 1,2-dioctadec-11-enoyl-sn-glycerol 3-phosphate => CDP-1,2-dioctadec-11-enoylglycerol + Diphosphate in the cytosol. CDP-diacylglycerol synthetase (n-C18:1) (EC 2.7.7.41), encoded by WP_041528625.1.
- CDP-1,2-dioctadec-11-enoylglycerol + Glycerol 3-phosphate => CMP + H+ + Phosphatidylglycerophosphate (dioctadec-11-enoyl, n-C18:1) in the cytosol. Phosphatidylglycerol synthase (n-C18:1) (EC 2.7.8.5), encoded by WP_014131320.1.
- H2O + Phosphatidylglycerophosphate (dioctadec-11-enoyl, n-C18:1) => Phosphatidylglycerol (dioctadec-11-enoyl, n-C18:1) + Phosphate in the cytosol. Phosphatidylglycerol phosphate phosphatase (n-C18:1) (EC 3.1.3.27), no gene assigned.
- 1,2-Diacyl-sn-glycerol (didodecanoyl, n-C12:0) + ATP => ADP + H+ + 1,2-didodecanoyl-sn-glycerol 3-phosphate in the cytosol. Diacylglycerol kinase (n-C12:0), no gene assigned.
- 1,2-Diacyl-sn-glycerol (dihexadecanoyl, n-C16:0) + ATP => ADP + H+ + 1,2-dihexadecanoyl-sn-glycerol 3-phosphate in the cytosol. Diacylglycerol kinase (n-C16:0) (EC 2.7.1.107), no gene assigned.
- 1,2-Diacyl-sn-glycerol (dioctadecanoyl, n-C18:0) + ATP => ADP + H+ + 1,2-dioctadecanoyl-sn-glycerol 3-phosphate in the cytosol. Diacylglycerol kinase (n-C18:0), no gene assigned.
- 1,2-Diacyl-sn-glycerol (dioctadec-11-enoyl, n-C18:1) + ATP => ADP + H+ + 1,2-dioctadec-11-enoyl-sn-glycerol 3-phosphate in the cytosol. Diacylglycerol kinase (n-C18:1), no gene assigned.
- Sn-Glycero-3-phosphocholine + H2O => Choline + Glycerol 3-phosphate + H+ in the cytosol. Glycerophosphodiester phosphodiesterase (Glycerophosphocholine) (EC 3.1.4.46), encoded by WP_014129531.1 or WP_014130781.1.
- Glycerol 3-phosphate + NAD+ <=> Dihydroxyacetone phosphate + H+ + NADH in the cytosol. Glycerol-3-phosphate dehydrogenase (NAD) (EC 1.1.1.94), encoded by WP_083824145.1.
- Dihydroxyacetone phosphate + H+ + NADPH => Glycerol 3-phosphate + NADP+ in the cytosol. Glycerol-3-phosphate dehydrogenase (NADP) (EC 1.1.1.94), encoded by WP_083824145.1.
- Glycerophosphoserine + H2O => Glycerol 3-phosphate + H+ + L-Serine in the cytosol. Glycerophosphodiester phosphodiesterase (Glycerophosphoserine) (EC 3.1.4.46), encoded by WP_014129531.1.
- Sn-Glycero-3-phospho-1-inositol + H2O => Glycerol 3-phosphate + H+ + Myo-Inositol in the cytosol. Glycerophosphodiester phosphodiesterase (Glycerophosphoinositol) (EC 3.1.4.44), encoded by WP_014129531.1.
- 2-dodecanoyl-sn-glycerol 3-phosphate + H2O => Dodecanoate (n-C12:0) + Glycerol 3-phosphate + 2 H+ in the cytosol. Lysophospholipase L2 (2-acylglycerophosphotidate, n-C12:0) (EC 3.1.1.5), encoded by WP_014131863.1.
- 2-Acyl-sn-glycero-3-phosphoethanolamine (n-C12:0) + ATP + Dodecanoate (n-C12:0) => AMP + Phosphatidylethanolamine (didodecanoyl, n-C12:0) + Diphosphate in the cytosol. 2-acyl-glycerophospho-ethanolamine acyltransferase (n-C12:0), no gene assigned.
- 2-tetradecanoyl-sn-glycerol 3-phosphate + H2O => Glycerol 3-phosphate + 2 H+ + Tetradecanoate (n-C14:0) in the cytosol. Lysophospholipase L2 (2-acylglycerophosphotidate, n-C14:0) (EC 3.1.1.5), encoded by WP_014131863.1.
- 2-Acyl-sn-glycero-3-phosphoethanolamine (n-C14:0) + ATP + Tetradecanoate (n-C14:0) => AMP + Phosphatidylethanolamine (ditetradecanoyl, n-C14:0) + Diphosphate in the cytosol. 2-acyl-glycerophospho-ethanolamine acyltransferase (n-C14:0), no gene assigned.
- 2-hexadecanoyl-sn-glycerol 3-phosphate + H2O => Glycerol 3-phosphate + 2 H+ + Hexadecanoate (n-C16:0) in the cytosol. Lysophospholipase L2 (2-acylglycerophosphotidate, n-C16:0) (EC 3.1.1.5), encoded by WP_014131863.1.
- 2-hexadec-9-enoyl-sn-glycerol 3-phosphate + H2O => Glycerol 3-phosphate + 2 H+ + Hexadecenoate (n-C16:1) in the cytosol. Lysophospholipase L2 (2-acylglycerophosphotidate, n-C16:1), encoded by WP_014131863.1.
- 2-Acyl-sn-glycero-3-phosphoethanolamine (n-C16:1) + ATP + Hexadecenoate (n-C16:1) => AMP + Phosphatidylethanolamine (dihexadec-9enoyl, n-C16:1) + Diphosphate in the cytosol. 2-acyl-glycerophospho-ethanolamine acyltransferase (n-C16:1), no gene assigned.
- 2-octadec-11-enoyl-sn-glycerol 3-phosphate + H2O => Glycerol 3-phosphate + 2 H+ + Octadecenoate (n-C18:1) in the cytosol. Lysophospholipase L2 (2-acylglycerophosphotidate, n-C18:1), encoded by WP_014131863.1.
- 2-Acyl-sn-glycero-3-phosphoethanolamine (n-C18:1) + ATP + Octadecenoate (n-C18:1) => AMP + Phosphatidylethanolamine (dioctadec-11-enoyl, n-C18:1) + Diphosphate in the cytosol. 2-acyl-glycerophospho-ethanolamine acyltransferase (n-C18:1), no gene assigned.
- 2-Acyl-sn-glycero-3-phosphoethanolamine (n-C16:0) + H2O => Sn-Glycero-3-phosphoethanolamine + H+ + Hexadecanoate (n-C16:0) in the cytosol. Lysophospholipase L2 (2-acylglycerophosphoethanolamine, n-C16:0) (EC 3.1.1.5), encoded by WP_014131863.1.
- Sn-Glycero-3-phosphoethanolamine + H2O => Ethanolamine + Glycerol 3-phosphate + H+ in the cytosol. Glycerophosphodiester phosphodiesterase (Glycerophosphoethanolamine) (EC 3.1.4.46), encoded by WP_014129531.1 or WP_014130781.1.
- 2-Acyl-sn-glycero-3-phosphoglycerol (n-C14:1) + H2O => Glycerophosphoglycerol + H+ + Tetradecenoate (n-C14:1) in the cytosol. Lysophospholipase L2 (2-acylglycerophosphoglycerol, n-C14:1), encoded by WP_014131863.1.
- Glycerophosphoglycerol + H2O => Glycerol + Glycerol 3-phosphate + H+ in the cytosol. Glycerophosphodiester phosphodiesterase (Glycerophosphoglycerol) (EC 3.1.4.46), encoded by WP_014129531.1.
- 2-Acyl-sn-glycero-3-phosphoethanolamine (n-C14:1) + ATP + Tetradecenoate (n-C14:1) => AMP + Phosphatidylethanolamine (ditetradec-7-enoyl, n-C14:1) + Diphosphate in the cytosol. 2-acyl-glycerophospho-ethanolamine acyltransferase (n-C14:1), no gene assigned.
- 2-Acyl-sn-glycero-3-phosphoglycerol (n-C14:1) + ATP + Tetradecenoate (n-C14:1) => AMP + Phosphatidylglycerol (ditetradec-7-enoyl, n-C14:1) + Diphosphate in the cytosol. 2-acyl-glycerophospho-glycerol acyltransferase (n-C14:1), no gene assigned.
- H2O + Phosphatidylglycerophosphate (didodecanoyl, n-C12:0) => Phosphatidylglycerol (didodecanoyl, n-C12:0) + Phosphate in the periplasm. Phosphatidylglycerol phosphate phosphatase (periplasm, n-C14:0) (EC 3.1.3.27), no gene assigned.
- 2 Phosphatidylglycerol (didodecanoyl, n-C12:0) <=> Cardiolipin (tetradodecanoyl, n-C12:0) + Glycerol in the periplasm. Cardiolipin synthase (periplasmic, n-C12:0), encoded by WP_014130464.1.
- Cardiolipin (tetradodecanoyl, n-C12:0) + H2O => H+ + 1,2-didodecanoyl-sn-glycerol 3-phosphate + Phosphatidylglycerol (didodecanoyl, n-C12:0) in the periplasm. Cardiolipin hydrolase (periplasm, n-C12:0), no gene assigned.
- H2O + 1,2-didodecanoyl-sn-glycerol 3-phosphate => 1,2-Diacyl-sn-glycerol (didodecanoyl, n-C12:0) + Phosphate in the periplasm. Phosphatidate phosphatase (periplasmic, n-C12:0), no gene assigned.
- H2O + 1,2-didodecanoyl-sn-glycerol 3-phosphate => 2-dodecanoyl-sn-glycerol 3-phosphate + Dodecanoate (n-C12:0) in the periplasm. Phospholipase A1 (phosphatidate, n-C12:0) (periplasm) (EC 3.1.1.32), no gene assigned.
- H2O + 1,2-didodecanoyl-sn-glycerol 3-phosphate => 1-dodecanoyl-sn-glycerol 3-phosphate + Dodecanoate (n-C12:0) + H+ in the periplasm. Phospholipase A2 (phosphatidate, n-C12:0) (periplasm) (EC 3.1.1.4), no gene assigned.
- 1-dodecanoyl-sn-glycerol 3-phosphate + H2O => Dodecanoate (n-C12:0) + Glycerol 3-phosphate + H+ in the periplasm. Lysophospholipase L1 (2-acylglycerophosphotidate, n-C12:0) (periplasm) (EC 3.1.1.5), no gene assigned.
- 2 Phosphatidylglycerol (ditetradecanoyl, n-C14:0) <=> Cardiolipin (tetratetradecanoyl, n-C14:0) + Glycerol in the periplasm. Cardiolipin synthase (periplasmic, n-C14:0), no gene assigned.
- Cardiolipin (tetratetradecanoyl, n-C14:0) + H2O => H+ + 1,2-ditetradecanoyl-sn-glycerol 3-phosphate + Phosphatidylglycerol (ditetradecanoyl, n-C14:0) in the periplasm. Cardiolipin hydrolase (periplasm, n-C14:0), no gene assigned.
- H2O + 1,2-ditetradecanoyl-sn-glycerol 3-phosphate => 2-tetradecanoyl-sn-glycerol 3-phosphate + Tetradecanoate (n-C14:0) in the periplasm. Phospholipase A1 (phosphatidate, n-C14:0) (periplasm) (EC 3.1.1.32), no gene assigned.
- H2O + Phosphatidylglycerol (ditetradecanoyl, n-C14:0) => 1-Acyl-sn-glycero-3-phosphoglycerol (n-C14:0) + H+ + Tetradecanoate (n-C14:0) in the periplasm. Phospholipase A2 (phosphatidylglycerol, n-C14:0) (periplasm), no gene assigned.
- 1-Acyl-sn-glycero-3-phosphoglycerol (n-C14:0) + H2O => Glycerophosphoglycerol + H+ + Tetradecanoate (n-C14:0) in the periplasm. Lysophospholipase L1 (2-acylglycerophosphoglycerol, n-C14:0) (periplasm), no gene assigned.
- 2 Phosphatidylglycerol (dihexadecanoyl, n-C16:0) <=> Cardiolipin (tetrahexadecanoyl, n-C16:0) + Glycerol in the periplasm. Cardiolipin synthase (periplasmic, n-C16:0), encoded by WP_014130464.1.
- Cardiolipin (tetrahexadecanoyl, n-C16:0) + H2O => H+ + 1,2-dihexadecanoyl-sn-glycerol 3-phosphate + Phosphatidylglycerol (dihexadecanoyl, n-C16:0) in the periplasm. Cardiolipin hydrolase (periplasm, n-C16:0), no gene assigned.
- H2O + 1,2-dihexadecanoyl-sn-glycerol 3-phosphate => 1,2-Diacyl-sn-glycerol (dihexadecanoyl, n-C16:0) + Phosphate in the periplasm. Phosphatidate phosphatase (periplasmic, n-C16:0) (EC 3.1.3.4), no gene assigned.
- H2O + 1,2-dihexadecanoyl-sn-glycerol 3-phosphate => 2-hexadecanoyl-sn-glycerol 3-phosphate + Hexadecanoate (n-C16:0) in the periplasm. Phospholipase A1 (phosphatidate, n-C16:0) (periplasm) (EC 3.1.1.32), no gene assigned.
- 2 Phosphatidylglycerol (dihexadec-9-enoyl, n-C16:1) <=> Cardiolipin (tetrahexadec-9-enoyl, n-C16:1) + Glycerol in the periplasm. Cardiolipin synthase (periplasmic, n-C16:1), encoded by WP_014130464.1.
- Cardiolipin (tetrahexadec-9-enoyl, n-C16:1) + H2O => H+ + 1,2-dihexadec-9-enoyl-sn-glycerol 3-phosphate + Phosphatidylglycerol (dihexadec-9-enoyl, n-C16:1) in the periplasm. Cardiolipin hydrolase (periplasm, n-C16:1), no gene assigned.
- H2O + 1,2-dihexadec-9-enoyl-sn-glycerol 3-phosphate => 2-hexadec-9-enoyl-sn-glycerol 3-phosphate + Hexadecenoate (n-C16:1) in the periplasm. Phospholipase A1 (phosphatidate, n-C16:1) (periplasm), no gene assigned.
- 2 Phosphatidylglycerol (dioctadecanoyl, n-C18:0) <=> Cardiolipin (tetraoctadecanoyl, n-C18:0) + Glycerol in the periplasm. Cardiolipin synthase (periplasmic, n-C18:0), encoded by WP_014130464.1.
- Cardiolipin (tetraoctadecanoyl, n-C18:0) + H2O => H+ + 1,2-dioctadecanoyl-sn-glycerol 3-phosphate + Phosphatidylglycerol (dioctadecanoyl, n-C18:0) in the periplasm. Cardiolipin hydrolase (periplasm, n-C18:0), no gene assigned.
- H2O + 1,2-dioctadecanoyl-sn-glycerol 3-phosphate => 1,2-Diacyl-sn-glycerol (dioctadecanoyl, n-C18:0) + Phosphate in the periplasm. Phosphatidate phosphatase (periplasmic, n-C18:0), no gene assigned.
- H2O + 1,2-dioctadecanoyl-sn-glycerol 3-phosphate => 1-octadecanoyl-sn-glycerol 3-phosphate + H+ + Octadecanoate (n-C18:0) in the periplasm. Phospholipase A2 (phosphatidate, n-C18:0) (periplasm) (EC 3.1.1.4), no gene assigned.
- 1-octadecanoyl-sn-glycerol 3-phosphate + H2O => Glycerol 3-phosphate + H+ + Octadecanoate (n-C18:0) in the periplasm. Lysophospholipase L1 (2-acylglycerophosphotidate, n-C18:0) (periplasm) (EC 3.1.1.5), no gene assigned.
- 2 Phosphatidylglycerol (dioctadec-11-enoyl, n-C18:1) <=> Cardiolipin (tetraoctadec-11-enoyl, n-C18:1) + Glycerol in the periplasm. Cardiolipin synthase (periplasmic, n-C18:1), encoded by WP_014130464.1.
- Cardiolipin (tetraoctadec-11-enoyl, n-C18:1) + H2O => H+ + 1,2-dioctadec-11-enoyl-sn-glycerol 3-phosphate + Phosphatidylglycerol (dioctadec-11-enoyl, n-C18:1) in the periplasm. Cardiolipin hydrolase (periplasm, n-C18:1), no gene assigned.
- H2O + 1,2-dioctadec-11-enoyl-sn-glycerol 3-phosphate => 1,2-Diacyl-sn-glycerol (dioctadec-11-enoyl, n-C18:1) + Phosphate in the periplasm. Phosphatidate phosphatase (periplasmic, n-C18:1), no gene assigned.
- H2O + 1,2-dioctadec-11-enoyl-sn-glycerol 3-phosphate => 2-octadec-11-enoyl-sn-glycerol 3-phosphate + Octadecenoate (n-C18:1) in the periplasm. Phospholipase A1 (phosphatidate, n-C18:1) (periplasm), no gene assigned.
- H2O + Phosphatidylglycerophosphate (ditetradecanoyl, n-C14:0) => Phosphatidylglycerol (ditetradecanoyl, n-C14:0) + Phosphate in the periplasm. Phosphatidylglycerol phosphate phosphatase (periplasm, n-C14:0), no gene assigned.
- H2O + Phosphatidylglycerophosphate (ditetradec-7-enoyl, n-C14:1) => Phosphatidylglycerol (ditetradec-7-enoyl, n-C14:1) + Phosphate in the periplasm. Phosphatidylglycerol phosphate phosphatase (periplasm, n-C14:1), no gene assigned.
- H2O + Phosphatidylglycerol (ditetradec-7-enoyl, n-C14:1) => 2-Acyl-sn-glycero-3-phosphoglycerol (n-C14:1) + H+ + Tetradecenoate (n-C14:1) in the periplasm. Phospholipase A1 (phosphatidylglycerol, n-C14:1) (periplasm), no gene assigned.
- H2O + Phosphatidylglycerophosphate (dihexadecanoyl, n-C16:0) => Phosphatidylglycerol (dihexadecanoyl, n-C16:0) + Phosphate in the periplasm. Phosphatidylglycerol phosphate phosphatase (periplasm, n-C16:0) (EC 3.1.3.27), no gene assigned.
- H2O + Phosphatidylglycerophosphate (dihexadec-9-enoyl, n-C16:1) => Phosphatidylglycerol (dihexadec-9-enoyl, n-C16:1) + Phosphate in the periplasm. Phosphatidylglycerol phosphate phosphatase (periplasm, n-C16:1) (EC 3.1.3.27), no gene assigned.
- H2O + Phosphatidylglycerophosphate (dioctadecanoyl, n-C18:0) => Phosphatidylglycerol (dioctadecanoyl, n-C18:0) + Phosphate in the periplasm. Phosphatidylglycerol phosphate phosphatase (periplasm, n-C18:0) (EC 3.1.3.27), no gene assigned.
- H2O + Phosphatidylglycerophosphate (dioctadec-11-enoyl, n-C18:1) => Phosphatidylglycerol (dioctadec-11-enoyl, n-C18:1) + Phosphate in the periplasm. Phosphatidylglycerol phosphate phosphatase (periplasm, n-C18:1) (EC 3.1.3.27), no gene assigned.
- H2O + Phosphatidylethanolamine (didodecanoyl, n-C12:0) => 2-Acyl-sn-glycero-3-phosphoethanolamine (n-C12:0) + Dodecanoate (n-C12:0) + H+ in the periplasm. Phospholipase A1 (phosphatidylethanolamine, n-C12:0) (periplasm), no gene assigned.
- H2O + Phosphatidylethanolamine (ditetradecanoyl, n-C14:0) => 2-Acyl-sn-glycero-3-phosphoethanolamine (n-C14:0) + H+ + Tetradecanoate (n-C14:0) in the periplasm. Phospholipase A1 (phosphatidylethanolamine, n-C14:0) (periplasm), no gene assigned.
- H2O + Phosphatidylethanolamine (ditetradec-7-enoyl, n-C14:1) => 2-Acyl-sn-glycero-3-phosphoethanolamine (n-C14:1) + H+ + Tetradecenoate (n-C14:1) in the periplasm. Phospholipase A1 (phosphatidylethanolamine, n-C14:1) (periplasm), no gene assigned.
- H2O + Phosphatidylethanolamine (dihexadecanoyl, n-C16:0) => 2-Acyl-sn-glycero-3-phosphoethanolamine (n-C16:0) + H+ + Hexadecanoate (n-C16:0) in the periplasm. Phospholipase A1 (phosphatidylethanolamine, n-C16:0) (periplasm) (EC 3.1.1.32), no gene assigned.
- H2O + Phosphatidylethanolamine (dihexadec-9enoyl, n-C16:1) => 2-Acyl-sn-glycero-3-phosphoethanolamine (n-C16:1) + H+ + Hexadecenoate (n-C16:1) in the periplasm. Phospholipase A1 (phosphatidylethanolamine, n-C16:1) (periplasm), no gene assigned.
- H2O + Phosphatidylethanolamine (dioctadecanoyl, n-C18:0) => 2-Acyl-sn-glycero-3-phosphoethanolamine (n-C18:0) + H+ + Octadecanoate (n-C18:0) in the periplasm. Phospholipase A1 (phosphatidylethanolamine, n-C18:0) (periplasm) (EC 3.1.1.32), no gene assigned.
- H2O + Phosphatidylethanolamine (dioctadec-11-enoyl, n-C18:1) => 2-Acyl-sn-glycero-3-phosphoethanolamine (n-C18:1) + H+ + Octadecenoate (n-C18:1) in the periplasm. Phospholipase A1 (phosphatidylethanolamine, n-C18:1) (periplasm), no gene assigned.